One subsystem of AGORA2 Bacillus vallismortis DV1 F 3, a genome-scale metabolic model of Bacillus vallismortis DV1 F 3, version 2.01: 14 reactions and 21 genes.

1. Acetyl-CoA:acetoacetyl-CoA transferase, reversible, EC 2.8.3.8
   Acetoacetyl-CoA + Acetate <-> Acetoacetate + Acetyl-CoA  (cytosol)
   Genes: g.23549.CDS.4050 and g.23549.CDS.3919

2. acetoin dehydrogenase complex, EC 2.3.1.190
   (R)-Acetoin + Coenzyme A + Nicotinamide adenine dinucleotide <-> Acetaldehyde + Acetyl-CoA + proton + Nicotinamide adenine dinucleotide - reduced  (cytosol)
   Genes: g.23549.CDS.3413 and g.23549.CDS.2908 and g.23549.CDS.3787 and g.23549.CDS.3595

3. Acetyl-CoA:butyrate-CoA transferase, reversible, EC 2.8.3.8
   Acetate + Butanoyl-CoA <-> Acetyl-CoA + Butyrate  (cytosol)
   Genes: g.23549.CDS.3919 and g.23549.CDS.4050

4. Butyrate kinase, reversible, EC 2.7.2.7
   ATP + Butyrate <-> ADP + Butanoyl phosphate  (cytosol)
   Genes: g.23549.CDS.631

5. Phosphate butyryltransferase (EC 2.3.1.19)
   Butanoyl-CoA + hydrogenphosphate <-> Butanoyl phosphate + Coenzyme A  (cytosol)
   Genes: g.23549.CDS.767

6. acetolactate decarboxylase, EC 4.1.1.5
   (S)-2-Acetolactate + proton -> (R)-Acetoin + Carbon dioxide  (cytosol)
   Genes: g.23549.CDS.1823

7. R R butanediol dehydrogenase, EC 1.1.1.4
   R R 2 3 Butanediol + Nicotinamide adenine dinucleotide <-> (R)-Acetoin + proton + Nicotinamide adenine dinucleotide - reduced  (cytosol)
   Genes: g.23549.CDS.988

8. Hydroxymethylglutaryl-CoA lyase, EC 4.1.3.4
   Hydroxymethylglutaryl-CoA -> Acetoacetate + Acetyl-CoA  (cytosol)
   Genes: g.23549.CDS.3826

9. malate decarboxylating oxidoreductase (decarboxylating), EC 1.1.1.83
   D-Malate + Nicotinamide adenine dinucleotide -> Carbon dioxide + Nicotinamide adenine dinucleotide - reduced + Pyruvate  (cytosol)
   Genes: g.23549.CDS.3423 and g.23549.CDS.3423

10. acetoacetyl-CoA reductase reversible
   Acetoacetyl-CoA + proton + Nicotinamide adenine dinucleotide phosphate - reduced -> (S)-3-hydroxybutanoyl-CoA(4-) + Nicotinamide adenine dinucleotide phosphate  (cytosol)
   Genes: (g.23549.CDS.1145 or g.23549.CDS.822) or (g.23549.CDS.822 or g.23549.CDS.1145)

11. (S,S)-Butane-2,3-diol:NAD+ oxidoreductase, EC 1.1.1.76
   (S,S)-2,3-Butanediol + Nicotinamide adenine dinucleotide <-> (S)-Acetoin + proton + Nicotinamide adenine dinucleotide - reduced  (cytosol)
   Genes: g.23549.CDS.988

12. succinate-semialdehyde dehydrogenase (NADP), reversible, EC 1.2.1.16
   Water + Nicotinamide adenine dinucleotide phosphate + Succinic semialdehyde <-> 2 proton + Nicotinamide adenine dinucleotide phosphate - reduced + Succinate  (cytosol)
   Genes: g.23549.CDS.3217

13. acyl-CoA dehydrogenase (butanoyl-CoA), EC 1.3.8.1
   crotonoyl-CoA(4-) + proton + Nicotinamide adenine dinucleotide - reduced <-> Butanoyl-CoA + Nicotinamide adenine dinucleotide  (cytosol)
   Genes: g.23549.CDS.1381 or g.23549.CDS.1225 or g.23549.CDS.4131 or g.23549.CDS.336 or g.23549.CDS.1997

14. acyl-CoA dehydrogenase (butanoyl-CoA)
   Butanoyl-CoA + Flavin adenine dinucleotide oxidized -> crotonoyl-CoA(4-) + Flavin adenine dinucleotide reduced  (cytosol)
   Genes: g.23549.CDS.3571

Genes: g.23549.CDS.4050, g.23549.CDS.3919, g.23549.CDS.1823, g.23549.CDS.1381, g.23549.CDS.1225, g.23549.CDS.4131, g.23549.CDS.336, g.23549.CDS.1997, g.23549.CDS.3571, g.23549.CDS.3413, g.23549.CDS.2908, g.23549.CDS.3787, g.23549.CDS.3595, g.23549.CDS.988, g.23549.CDS.631, g.23549.CDS.3826, g.23549.CDS.3423, g.23549.CDS.767, g.23549.CDS.1145, g.23549.CDS.822, g.23549.CDS.3217

Subsystem: Butanoate metabolism